MapMan bin: External stimuli response > pathogen > defense mechanisms > systemic acquired resistance (SAR) > pipecolic acid metabolism > pipecolate N-hydroxylase (FMO1)
Species: Pisum sativum
Database: MapMan bin assignment (PLAZA 5.0)
Identifier: 26.9.3.1.5.3
Parent bin: External stimuli response > pathogen > defense mechanisms > systemic acquired resistance (SAR) > pipecolic acid metabolism

Genes assigned to this bin (1):
- Psat4g018680
